Organism: Chlamydomonas reinhardtii
Source: MapMan bin assignment (MapMan 3, JGI v5.5)

40S (3):
CHLRE_07g317050v5, CHLRE_08g382700v5, CHLRE_13g563600v5

MapMan bin: protein > degradation > ubiquitin > ubiquitin;protein > degradation > ubiquitin;protein > synthesis > ribosomal protein > eukaryotic > 60S subunit > L40;protein > synthesis > ribosomal protein > eukaryotic
Parent bin: protein > degradation > ubiquitin > ubiquitin;protein > degradation > ubiquitin;protein > synthesis > ribosomal protein > eukaryotic > 60S subunit > L40;protein > synthesis > ribosomal protein
Child terms with annotated genes: protein > degradation > ubiquitin > ubiquitin;protein > degradation > ubiquitin;protein > synthesis > ribosomal protein > eukaryotic > 60S subunit > L40;protein > synthesis > ribosomal protein > eukaryotic > 40S subunit (3)
